Arginine degradation

Organism: Oryza rufipogon
Source: Plant Reactome R-ORU-1119289; GO: obsolete L-arginine catabolic process to proline via ornithine (GO:0010121)

Inferred computationally, by protein orthology, from the curated rice pathway; names of forms and residue numbers follow that pathway's proteins.

Parent pathway: Amino acid biosynthesis

Steps, following the curated links (steps without a link are placed after those that make their inputs):

Step 1: Conversion of arginine to ornithine
Equation: H2O + L-Arg -> Urea + L-Orn
Compartment: mitochondrial matrix
Catalysed by: ORUFI04G00340, arginase activity (EC 3.5.3.1)
Where:
  L-Arg = L-argininium(1+)
  L-Orn = L-ornithinium(1+)
Next: step 2

Step 2: Conversion of ornithine to glutamate g-semialdehyde
Equation: L-Orn + 2OG -> L-Glu5S + L-Glu
Compartment: mitochondrial matrix
Catalysed by: ORUFI03G28450, L-ornithine transaminase activity (EC 2.6.1.13)
Where:
  2OG = 2-oxoglutarate(2-)
  L-Glu5S = L-glutamic 5-semialdehyde zwitterion
  L-Glu = L-glutamate(1-)

Step 3: Conversion of P5C to L-Pro
Equation: 1PYR-5COOH + NAD(P)H + H+ -> L-Pro + NAD(P)+
Compartment: cytosol
Catalysed by: ORUFI01G47310, pyrroline-5-carboxylate reductase activity (EC 1.5.1.2)
Where:
  1PYR-5COOH = (S)-1-pyrroline-5-carboxylate
  L-Pro = L-proline zwitterion

Step 4: Conversion of P5C to glutamate
Equation: 1PYR-5COOH + NAD+ -> NADH + H+ + L-Glu
Compartment: mitochondrial matrix
Catalysed by: ORUFI05G25600, L-glutamate gamma-semialdehyde dehydrogenase (NAD+) activity (EC 1.2.1.88)

Participating genes (4): ORUFI01G47310, ORUFI03G28450, ORUFI04G00340, ORUFI05G25600